# O-Antigen repeat unit biosynthesis - Mycobacterium vicinigordonae
KEGG pathway mgor00542
Organism: Mycobacterium vicinigordonae (Prokaryotes > Bacteria > Actinomycetota > Mycobacterium)
Derived from the reference map by orthology, which does not show that the pathway is active here.
Class: Metabolism > Glycan biosynthesis and metabolism

## Genes
  H0P51_20450: undecaprenyl/decaprenyl-phosphate alpha-N-acetylglucosaminyl 1-phosphate transferase [K02851; EC 2.7.8.33, 2.7.8.35]
